A KEGG organism pathway
Organism: Falco cherrug (Saker falcon) (Eukaryotes > Animals > Birds > Falconiformes)
Genes are placed on KEGG's reference pathway by orthology. The organism may not use every step.

## Interactions and regulation (reference wiring, genes placed by orthology)
  SPDYC/SPDYA activates CDK1.
  Progesterone activates PGR.
  PGR activates PIK3CD group (PIK3CD, PIK3CB, PIK3CA, PIK3R1, PIK3R3, PIK3R2) and MAPK10 group (MAPK10, MAPK9, MAPK8, MAPK14, MAPK13, MAPK12, MAPK11).
  GNAI2/GNAI1/GNAI3 inhibits ADCY1 group (ADCY1, ADCY2, ADCY3, ADCY5, ADCY6, ADCY7, ADCY8, ADCY9).
  ADCY1 group is linked to PRKACB via 3',5'-Cyclic AMP.
  AURKA activates CPEB1 group (CPEB1, CPEB2, CPEB3, CPEB4) by phosphorylation.
  HSP90AA1/HSP90AB1 activates MOS.
  MOS activates MAP2K1 by phosphorylation.
  MAP2K1 activates MAPK1 by phosphorylation.
  MAPK1 activates RPS6KA2 group (RPS6KA2, RPS6KA6, RPS6KA1, RPS6KA3) by phosphorylation.
  RPS6KA2 group activates BUB1 by phosphorylation.
  BUB1 acts indirectly on MAD1L1/MAD2L1/MAD2L2.
  MAD1L1/MAD2L1/MAD2L2 inhibits FZR1.
  FZR1 acts indirectly on ANAPC1 group (ANAPC1, ANAPC2, CDC27, ANAPC4, ANAPC5, CDC16, ANAPC7, CDC23, ANAPC10, ANAPC13, ANAPC15, ANAPC16).
  PLK1 activates CDC25B/CDC25A by phosphorylation.
  CDC25B/CDC25A activates CDK1 by dephosphorylation.
  INS activates IGF1R.
  IGF1R acts indirectly on PIK3CD group and KRAS.
  PIK3CD group is linked to AKT2/AKT1/AKT3 via Phosphatidylinositol-3,4,5-trisphosphate/1-Phosphatidyl-1D-myo-inositol 3,4-bisphosphate.
  AKT2/AKT1/AKT3 activates PDE3B by phosphorylation.
  KRAS activates BRAF/RAF1.
  IGF1 activates IGF1R.
  CCNB1 binds CDK1.

## Genes
  PGR (102053494): progesterone receptor [K08556]
  PIK3R1 (102056135): phosphatidylinositol 3-kinase regulatory subunit alpha isoform X1 [K02649]
  PIK3R3 (102059517): phosphatidylinositol 3-kinase regulatory subunit gamma isoform X2 [K02649]
  PIK3R2 (102057083): phosphatidylinositol 3-kinase regulatory subunit beta [K02649]
  PIK3CD (102049812): phosphatidylinositol 4,5-bisphosphate 3-kinase catalytic subunit delta isoform isoform X1 [K00922; EC 2.7.1.153]
  PIK3CB (102057414): phosphatidylinositol 4,5-bisphosphate 3-kinase catalytic subunit beta isoform [K00922; EC 2.7.1.153]
  PIK3CA (102049197): phosphatidylinositol 4,5-bisphosphate 3-kinase catalytic subunit alpha isoform [K00922; EC 2.7.1.153]
  MAPK10 (102054176): mitogen-activated protein kinase 10 isoform X1 [K04440; EC 2.7.11.24]
  MAPK9 (102055660): mitogen-activated protein kinase 9 isoform X2 [K04440; EC 2.7.11.24]
  MAPK8 (102047380): mitogen-activated protein kinase 8 isoform X1 [K04440; EC 2.7.11.24]
  MAPK14 (102059377): mitogen-activated protein kinase 14 isoform X1 [K04441; EC 2.7.11.24]
  MAPK13 (102054359): mitogen-activated protein kinase 13 isoform X1 [K04441; EC 2.7.11.24]
  MAPK12 (102051874): mitogen-activated protein kinase 12 isoform X1 [K04441; EC 2.7.11.24]
  MAPK11 (102052038): mitogen-activated protein kinase 11 [K04441; EC 2.7.11.24]
  GNAI2 (102051232): guanine nucleotide-binding protein G(i) subunit alpha-2 [K04630]
  GNAI1 (102059982): guanine nucleotide-binding protein G(i) subunit alpha-1 [K04630]
  GNAI3 (102056299): guanine nucleotide-binding protein G(k) subunit alpha [K04630]
  ADCY1 (102056699): adenylate cyclase type 1 [K08041; EC 4.6.1.1]
  ADCY2 (102049688): adenylate cyclase type 2 isoform X1 [K08042; EC 4.6.1.1]
  ADCY3 (102047195): LOW QUALITY PROTEIN: adenylate cyclase type 3 [K08043; EC 4.6.1.1]
  ADCY5 (102049855): adenylate cyclase type 5 isoform X1 [K08045; EC 4.6.1.1]
  ADCY6 (102050328): adenylate cyclase type 6 [K08046; EC 4.6.1.1]
  ADCY7 (102052224): adenylate cyclase type 7 [K08047; EC 4.6.1.1]
  ADCY8 (102056487): adenylate cyclase type 8 isoform X1 [K08048; EC 4.6.1.1]
  ADCY9 (102047847): adenylate cyclase type 9 [K08049; EC 4.6.1.1]
  PRKACB (102052736): cAMP-dependent protein kinase catalytic subunit beta isoform X1 [K04345; EC 2.7.11.11]
  AURKA (102053373): aurora kinase A [K11481; EC 2.7.11.1]
  CPEB1 (102059685): cytoplasmic polyadenylation element-binding protein 1 isoform X1 [K02602]
  CPEB2 (102049221): cytoplasmic polyadenylation element-binding protein 2 isoform X1 [K02602]
  CPEB3 (102053669): cytoplasmic polyadenylation element-binding protein 3 isoform X1 [K02602]
  CPEB4 (102056150): cytoplasmic polyadenylation element-binding protein 4 isoform X2 [K02602]
  SPDYC (102058738): speedy protein C [K08694]
  SPDYA (102052378): speedy protein A [K08694]
  CDK1 (102058935): cyclin-dependent kinase 1 [K02087; EC 2.7.11.22, 2.7.11.23]
  CCNA2 (102057956): cyclin-A2 [K06627]
  CCNA1 (102053902): cyclin-A1 [K06627]
  MOS (102048384): proto-oncogene serine/threonine-protein kinase mos [K04367; EC 2.7.11.1]
  HSP90AA1 (102055932): heat shock protein HSP 90-alpha [K04079]
  HSP90AB1 (102046201): heat shock protein HSP 90-beta [K04079]
  MAP2K1 (102053397): dual specificity mitogen-activated protein kinase kinase 1 isoform X1 [K04368; EC 2.7.12.2]
  MAPK1 (102048221): LOW QUALITY PROTEIN: mitogen-activated protein kinase 1 [K04371; EC 2.7.11.24]
  RPS6KA2 (102058334): ribosomal protein S6 kinase alpha-2 isoform X1 [K04373; EC 2.7.11.1]
  RPS6KA6 (102059866): ribosomal protein S6 kinase alpha-6 isoform X1 [K04373; EC 2.7.11.1]
  RPS6KA1 (102050206): LOW QUALITY PROTEIN: ribosomal protein S6 kinase alpha-1 [K04373; EC 2.7.11.1]
  RPS6KA3 (102048502): ribosomal protein S6 kinase alpha-3 isoform X1 [K04373; EC 2.7.11.1]
  CCNB1 (102046409): LOW QUALITY PROTEIN: G2/mitotic-specific cyclin-B1 [K05868]
  CCNB2 (102054317): G2/mitotic-specific cyclin-B2 [K21770]
  CCNB3 (102051864): G2/mitotic-specific cyclin-B3 isoform X1 [K21771]
  STK10 (102054508): serine/threonine-protein kinase 10 [K08837; EC 2.7.11.1]
  PLK1 (102046673): serine/threonine-protein kinase PLK1 [K06631; EC 2.7.11.21]
  CDC25A (102054923): M-phase inducer phosphatase 1 [K06645; EC 3.1.3.48]
  CDC25B (102053620): LOW QUALITY PROTEIN: M-phase inducer phosphatase 2 [K05866; EC 3.1.3.48]
  INS (102054961): LOW QUALITY PROTEIN: insulin [K04526]
  IGF1 (102060062): insulin-like growth factor I [K05459]
  IGF1R (102046128): insulin-like growth factor 1 receptor isoform X1 [K05087; EC 2.7.10.1]
  AKT2 (102060018): RAC-beta serine/threonine-protein kinase [K04456; EC 2.7.11.1]
  AKT1 (102055811): RAC-alpha serine/threonine-protein kinase [K04456; EC 2.7.11.1]
  AKT3 (102050094): RAC-gamma serine/threonine-protein kinase isoform X1 [K04456; EC 2.7.11.1]
  PDE3B (102048500): cGMP-inhibited 3',5'-cyclic phosphodiesterase B [K13296; EC 3.1.4.17]
  KRAS (102052019): GTPase KRas isoform X1 [K07827]
  BRAF (102056938): serine/threonine-protein kinase B-raf isoform X1 [K04365; EC 2.7.11.1]
  RAF1 (102051503): RAF proto-oncogene serine/threonine-protein kinase isoform X1 [K04366; EC 2.7.11.1]
  BUB1 (102052065): mitotic checkpoint serine/threonine-protein kinase BUB1 [K02178; EC 2.7.11.1]
  MAD1L1 (102057977): mitotic spindle assembly checkpoint protein MAD1 isoform X1 [K06679]
  MAD2L1 (102057276): mitotic spindle assembly checkpoint protein MAD2A [K02537]
  MAD2L2 (102052591): mitotic spindle assembly checkpoint protein MAD2B [K13728]
  FZR1 (102060120): fizzy-related protein homolog [K03364]
  ANAPC1 (102058801): LOW QUALITY PROTEIN: anaphase-promoting complex subunit 1 [K03348]
  ANAPC2 (102059245): anaphase-promoting complex subunit 2 [K03349]
  CDC27 (102047112): cell division cycle protein 27 homolog isoform X2 [K03350]
  ANAPC4 (102056193): anaphase-promoting complex subunit 4 isoform X1 [K03351]
  ANAPC5 (102050436): anaphase-promoting complex subunit 5 [K03352]
  CDC16 (102051139): cell division cycle protein 16 homolog isoform X1 [K03353]
  ANAPC7 (102049913): anaphase-promoting complex subunit 7 [K03354]
  CDC23 (102046316): cell division cycle protein 23 homolog [K03355]
  ANAPC10 (102060033): anaphase-promoting complex subunit 10 [K03357]
  ANAPC13 (102050582): anaphase-promoting complex subunit 13 [K12456]
  ANAPC15 (102057326): anaphase-promoting complex subunit 15 isoform X1 [K25228]
  ANAPC16 (102053271): anaphase-promoting complex subunit 16 [K25229]

This pathway is Progesterone-mediated oocyte maturation - Falco cherrug (Saker falcon).
KEGG pathway fch04914
Class: Organismal Systems > Endocrine system
